Histidine biosynthesis in Pusillimonas T7-7

Genome GCF_000209655.1 (Betaproteobacteria); 10 of 11 orthologous groups present.

- PrsA, Phosphoribosylpyrophosphate synthetase (COG0462; EC 2.7.6.1): PT7_RS10355 (WP_041682677.1, 316 aa)
  D-ribose 5-phosphate + ATP = 5-phospho-alpha-D-ribose 1-diphosphate + AMP + H(+)
- HisG, ATP phosphoribosyltransferase (COG0040; EC 2.4.2.17): PT7_RS15225 (WP_013744184.1, 224 aa)
  1-(5-phospho-beta-D-ribosyl)-ATP + diphosphate = 5-phospho-alpha-D-ribose 1-diphosphate + ATP
- HisI2, Phosphoribosyl-ATP pyrophosphohydrolase (COG0140; EC 3.6.1.31): PT7_RS15190 (WP_013744177.1, 115 aa)
  1-(5-phospho-beta-D-ribosyl)-ATP + H2O = 1-(5-phospho-beta-D-ribosyl)-5'-AMP + diphosphate + H(+)
- HisI1, Phosphoribosyl-AMP cyclohydrolase (COG0139; EC 3.5.4.19): PT7_RS15195 (WP_013744178.1, 134 aa)
  1-(5-phospho-beta-D-ribosyl)-5'-AMP + H2O = 1-(5-phospho-beta-D-ribosyl)-5-[(5-phospho-beta-D-ribosylamino)methylideneamino]imidazole-4-carboxamide
- HisA, Phosphoribosylformimino-5-aminoimidazole carboxamide ribonucleotide (ProFAR) isomerase (COG0106; EC 5.3.1.16): PT7_RS15205 (WP_013744180.1, 247 aa)
  1-(5-phospho-beta-D-ribosyl)-5-[(5-phospho-beta-D-ribosylamino)methylideneamino]imidazole-4-carboxamide = 5-[(5-phospho-1-deoxy-D-ribulos-1-ylimino)methylamino]-1-(5-phospho-beta-D-ribosyl)imidazole-4-carboxamide
- HisF, Imidazole glycerol-phosphate, synthase subunit (COG0107; EC 4.3.2.10): PT7_RS15200 (WP_013744179.1, 267 aa)
  5-[(5-phospho-1-deoxy-D-ribulos-1-ylimino)methylamino]-1-(5-phospho-beta-D-ribosyl)imidazole-4-carboxamide + L-glutamine = D-erythro-1-(imidazol-4-yl)glycerol 3-phosphate + 5-amino-1-(5-phospho-beta-D-ribosyl)imidazole-4-carboxamide + L-glutamate + H(+)
- HisH, Imidazole glycerol-phosphate synthase, glutamine amidotransferase subunit (COG0118; EC 4.3.2.10): PT7_RS15210 (WP_013744181.1, 217 aa)
  5-[(5-phospho-1-deoxy-D-ribulos-1-ylimino)methylamino]-1-(5-phospho-beta-D-ribosyl)imidazole-4-carboxamide + L-glutamine = D-erythro-1-(imidazol-4-yl)glycerol 3-phosphate + 5-amino-1-(5-phospho-beta-D-ribosyl)imidazole-4-carboxamide + L-glutamate + H(+)
- HisB2, Imidazole glycerol-phosphate dehydratase (COG0131; EC 4.2.1.19): PT7_RS15215 (WP_013744182.1, 195 aa)
  D-erythro-1-(imidazol-4-yl)glycerol 3-phosphate = 3-(imidazol-4-yl)-2-oxopropyl phosphate + H2O
- HisB1/GmhB, Histidinol phosphatase, HAD superfamily (COG0241; EC 3.1.3.15): PT7_RS00235 (WP_013741138.1, 182 aa)
  L-histidinol phosphate + H2O = L-histidinol + phosphate
- HisD, Histidinol dehydrogenase (COG0141; EC 1.1.1.23): PT7_RS15220 (WP_013744183.1, 438 aa)
  L-histidinol + 2 NAD(+) + H2O = L-histidine + 2 NADH + 3 H(+)
Not found in this genome: HIS2 (COG1387)
